A KEGG organism pathway
Organism: Phocoenobacter skyensis (Prokaryotes > Bacteria > other Gammaproteobacteria > Phocoenobacter)
Projected from a reference pathway through KEGG orthologs, so not all of it need apply to this organism.

Reaction sequence 1
(1) Acetyl-CoA + Oxaloacetate <=> Citrate. Citrate + CoA <=> Acetyl-CoA + H2O + Oxaloacetate (R00351, EC 2.3.3.1). Catalysed by citrate synthase: A6B44_03910.
(2) Citrate <=> Isocitrate. Citrate <=> cis-Aconitate + H2O (R01325, EC 4.2.1.3). Catalysed by aconitate hydratase 2 / 2-methylisocitrate dehydratase: A6B44_03900. Then: Isocitrate <=> cis-Aconitate + H2O (R01900, EC 4.2.1.3). Catalysed by aconitate hydratase 2 / 2-methylisocitrate dehydratase: A6B44_03900. Alternatively: Citrate <=> Isocitrate (R01324, EC 4.2.1.3). Catalysed by aconitate hydratase 2 / 2-methylisocitrate dehydratase: A6B44_03900.
(3) Isocitrate => 2-Oxoglutarate. Isocitrate + NADP+ <=> Oxalosuccinate + NADPH + H+ (R01899, EC 1.1.1.42). Catalysed by isocitrate dehydrogenase: A6B44_03905. Then: Oxalosuccinate <=> 2-Oxoglutarate + CO2 (R00268, EC 1.1.1.42). Catalysed by isocitrate dehydrogenase: A6B44_03905. Alternatively: Isocitrate + NADP+ <=> 2-Oxoglutarate + CO2 + NADPH + H+ (R00267, EC 1.1.1.42). Catalysed by isocitrate dehydrogenase: A6B44_03905.
(4) 2-Oxoglutarate + Enzyme N6-(lipoyl)lysine => [Dihydrolipoyllysine-residue succinyltransferase] S-succinyldihydrolipoyllysine. 2-Oxoglutarate + Thiamin diphosphate <=> 3-Carboxy-1-hydroxypropyl-ThPP + CO2 (R00621, EC 1.2.4.2). Catalysed by 2-oxoglutarate dehydrogenase E1 component: A6B44_05330. Then: 3-Carboxy-1-hydroxypropyl-ThPP + Enzyme N6-(lipoyl)lysine <=> [Dihydrolipoyllysine-residue succinyltransferase] S-succinyldihydrolipoyllysine + Thiamin diphosphate (R03316, EC 1.2.4.2). Catalysed by 2-oxoglutarate dehydrogenase E1 component: A6B44_05330. Alternatively: 2-Oxoglutarate + Enzyme N6-(lipoyl)lysine <=> [Dihydrolipoyllysine-residue succinyltransferase] S-succinyldihydrolipoyllysine + CO2 (R01700, EC 1.2.4.2). Catalysed by 2-oxoglutarate dehydrogenase E1 component: A6B44_05330.
(5) [Dihydrolipoyllysine-residue succinyltransferase] S-succinyldihydrolipoyllysine <=> Succinyl-CoA + Enzyme N6-(dihydrolipoyl)lysine. Succinyl-CoA + Enzyme N6-(dihydrolipoyl)lysine <=> CoA + [Dihydrolipoyllysine-residue succinyltransferase] S-succinyldihydrolipoyllysine (R02570, EC 2.3.1.61). Catalysed by 2-oxoglutarate dehydrogenase E2 component (dihydrolipoamide succinyltransferase): A6B44_05335.
(6) Enzyme N6-(dihydrolipoyl)lysine <=> Enzyme N6-(lipoyl)lysine. Enzyme N6-(dihydrolipoyl)lysine + NAD+ <=> Enzyme N6-(lipoyl)lysine + NADH + H+ (R07618, EC 1.8.1.4). Catalysed by dihydrolipoyl dehydrogenase: A6B44_00920.
(7) Succinyl-CoA <=> Succinate. ATP + Succinate + CoA <=> ADP + Orthophosphate + Succinyl-CoA (R00405, EC 6.2.1.5). Catalysed by succinyl-CoA synthetase alpha subunit: A6B44_05345; succinyl-CoA synthetase beta subunit: A6B44_05340.
(8) Succinate <=> Fumarate. Quinone + Succinate <=> Hydroquinone + Fumarate (R02164, EC 1.3.5.1). Catalysed by succinate dehydrogenase flavoprotein subunit: A6B44_00835; succinate dehydrogenase iron-sulfur subunit: A6B44_00840; succinate dehydrogenase subunit C: A6B44_00845; succinate dehydrogenase subunit D: A6B44_00850.
(9) Fumarate <=> (S)-Malate. (S)-Malate <=> Fumarate + H2O (R01082, EC 4.2.1.2). Catalysed by fumarate hydratase, class II: A6B44_10305.
(10) (S)-Malate <=> Oxaloacetate. (S)-Malate + NAD+ <=> Oxaloacetate + NADH + H+ (R00342, EC 1.1.1.37). Catalysed by malate dehydrogenase: A6B44_07935.

Reaction sequence 2
(1) Pyruvate + Thiamin diphosphate => 2-(alpha-Hydroxyethyl)thiamine diphosphate. Pyruvate + Thiamin diphosphate <=> 2-(alpha-Hydroxyethyl)thiamine diphosphate + CO2 (R00014, EC 1.2.4.1). Catalysed by pyruvate dehydrogenase E1 component: A6B44_00910.
(2) 2-(alpha-Hydroxyethyl)thiamine diphosphate + Enzyme N6-(lipoyl)lysine <=> [Dihydrolipoyllysine-residue acetyltransferase] S-acetyldihydrolipoyllysine + Thiamin diphosphate (R03270, EC 1.2.4.1). Catalysed by pyruvate dehydrogenase E1 component: A6B44_00910.
(3) [Dihydrolipoyllysine-residue acetyltransferase] S-acetyldihydrolipoyllysine <=> Acetyl-CoA + Enzyme N6-(dihydrolipoyl)lysine. Acetyl-CoA + Enzyme N6-(dihydrolipoyl)lysine <=> CoA + [Dihydrolipoyllysine-residue acetyltransferase] S-acetyldihydrolipoyllysine (R02569, EC 2.3.1.12). Catalysed by pyruvate dehydrogenase E2 component (dihydrolipoyllysine-residue acetyltransferase): A6B44_00915.
  Alternative to steps 1-3: Pyruvate => Acetyl-CoA. Pyruvate + CoA + NAD+ <=> Acetyl-CoA + CO2 + NADH + H+ (R00209, EC 1.2.1.104). Catalysed by pyruvate dehydrogenase E1 component: A6B44_00910; dihydrolipoyl dehydrogenase: A6B44_00920; pyruvate dehydrogenase E2 component (dihydrolipoyllysine-residue acetyltransferase): A6B44_00915.
(4) Enzyme N6-(dihydrolipoyl)lysine <=> Enzyme N6-(lipoyl)lysine. Reaction R07618 (A6B44_00920), as in step 6 of reaction sequence 1.

Further reactions
  Oxaloacetate => Phosphoenolpyruvate. ATP + Oxaloacetate <=> ADP + Phosphoenolpyruvate + CO2 (R00341, EC 4.1.1.49). Catalysed by phosphoenolpyruvate carboxykinase (ATP): A6B44_03280.

Name of this pathway: Citrate cycle (TCA cycle) - Phocoenobacter skyensis
KEGG pathway psky00020
Class: Metabolism > Carbohydrate metabolism

Modules complete in this genome
  Citrate cycle, first carbon oxidation, oxaloacetate => 2-oxoglutarate (M00010)
  Citrate cycle, second carbon oxidation, 2-oxoglutarate => oxaloacetate (M00011)
  Gluconeogenesis, oxaloacetate => fructose-6P (M00003)
  Citrate cycle (TCA cycle, Krebs cycle) (M00009)
  Pyruvate oxidation, pyruvate => acetyl-CoA (M00307)
